Organism: Olleya Bg11-27, genome GCF_002831645.1 (Bacteroidota); 11 of 11 orthologous groups of one pathway present.

- MurA, UDP-N-acetylglucosamine enolpyruvyl transferase (COG0766; EC 2.5.1.7): CW732_RS09990 (WP_101018084.1, 438 aa)
- MurB, UDP-N-acetylmuramate dehydrogenase (COG0812; 1.3.1.98): CW732_RS07155 (WP_101017266.1, 337 aa)
- MurC, UDP-N-acetylmuramate-alanine ligase (COG0773; EC 6.3.2.8): CW732_RS05940 (WP_101016798.1, 450 aa), CW732_RS07415 (WP_101017372.1, 451 aa)
- MurD, UDP-N-acetylmuramoylalanine-D-glutamate ligase (COG0771; EC 6.3.2.9): CW732_RS05925 (WP_101016792.1, 443 aa)
- MurE, UDP-N-acetylmuramyl tripeptide synthase (COG0769; EC 6.3.2.13): CW732_RS05915 (WP_101016788.1, 487 aa)
- MurF, UDP-N-acetylmuramyl pentapeptide synthase (COG0770; EC 6.3.2.10): CW732_RS19220 (WP_101020741.1, 425 aa)
- Rfe, UDP-N-acetylmuramyl pentapeptide phosphotransferase/UDP-N-acetylglucosamine-1-phosphate transferase (COG0472; EC 2.7.8.13): CW732_RS05920 (WP_101016790.1, 410 aa)
- MurG, UDP-N-acetylglucosamine:LPS N-acetylglucosamine transferase (COG0707; EC 2.4.1.227): CW732_RS01425 (WP_101015485.1, 351 aa), CW732_RS05935 (WP_101016797.1, 368 aa)
- MurI, Glutamate racemase (COG0796; EC 5.1.1.3): CW732_RS00460 (WP_101015308.1, 259 aa)
- DdlA, D-alanine-D-alanine ligase (COG1181; EC 6.3.2.4): CW732_RS18925 (WP_101020612.1, 324 aa)
- Alr, Alanine racemase (COG0787; EC 5.1.1.1): CW732_RS02450 (WP_101020825.1, 368 aa)

Pathway or system: Mureine biosynthesis.
